Organism: Hymenobacter setariae. Proteins placed by automatic annotation (unreviewed entries).

Other members. Genes: FNT36_07375 (A0A558BXM0)

Pathway: alginate biosynthesis (glycan biosynthesis) in Hymenobacter setariae.
